Purine metabolism in Jeotgalibacillus soli Cunha et al 2012 P9
Subsystem of EMBL GEMs Jeotgalibacillus soli Cunha et al 2012 P9, a genome-scale metabolic model of Jeotgalibacillus soli Cunha et al 2012 P9. It holds 4 reactions and 4 genes.
The model file names no subsystems; reactions are grouped by the subsystem or pathway that their identifiers have in BiGG, VMH, KEGG or MetaCyc, so a group may be only a fragment of its pathway.

1. Allantoin transport in via proton symport
   Allantoin [extracellular space] + H+ [extracellular space] ⇌ Allantoin [cytosol] + H+ [cytosol]
   Genes: WP_041090520.1

2. Deoxyadenosine kinase, EC 2.7.1.76
   ATP + Deoxyadenosine → ADP + DAMP + H+  (cytosol)
   Genes: WP_041085266.1

3. Deoxyguanosine kinase, EC 2.7.1.113, 2.7.1.145, 2.7.1.74
   ATP + Deoxyguanosine → ADP + DGMP + H+  (cytosol)
   Genes: WP_041085282.1

4. Nucleoside diphosphate kinase  ATPIDP, EC 2.7.4.6
   ATP + IDP → ADP + ITP  (cytosol)
   Genes: WP_041090111.1

Genes: WP_041090520.1, WP_041085266.1, WP_041085282.1, WP_041090111.1